Base excision repair - Pyrus x bretschneideri (Chinese white pear)
KEGG pathway pxb03410
Organism: Pyrus x bretschneideri (Chinese white pear) (Eukaryotes > Plants > Eudicots > Rose family)
Projected from a reference pathway through KEGG orthologs, so not all of it need apply to this organism.
Class: Genetic Information Processing > Replication and repair

Base excision repair (BER) is the predominant DNA damage repair pathway for the processing of small base lesions, derived from oxidation and alkylation damages. BER is normally defined as DNA repair initiated by lesion-specific DNA glycosylases and completed by either of the two sub-pathways: short-patch BER where only one nucleotide is replaced and long-patch BER where 2-13 nucleotides are replaced. Each sub-pathway of BER relies on the formation of protein complexes that assemble at the site of the DNA lesion and facilitate repair in a coordinated fashion. This process of complex formation appears to provide an increase in specificity and efficiency to the BER pathway, thereby facilitating the maintenance of genome integrity by preventing the accumulation of highly toxic repair intermediates.

Genes
- 103965525: N-glycosylase/DNA lyase OGG1 [K03660; EC 3.2.2.-, 4.2.99.18]
- 103936242: endonuclease III homolog 1, chloroplastic-like [K10773; EC 3.2.2.-, 4.2.99.18]
- 103942314: putative DNA glycosylase At3g47830 [K10773; EC 3.2.2.-, 4.2.99.18]
- 103953610: endonuclease III homolog 1, chloroplastic [K10773; EC 3.2.2.-, 4.2.99.18]
- 103943185: uracil-DNA glycosylase, mitochondrial isoform X1 [K03648; EC 3.2.2.27]
- 103934900: methyl-CpG-binding domain protein 4-like protein [K10801; EC 3.2.2.-]
- 103934904: uncharacterized protein LOC103934904 [K10801; EC 3.2.2.-]
- 103948132: tyrosyl-DNA phosphodiesterase 1-like isoform X1 [K10862; EC 3.1.4.-]
- 103933010: tyrosyl-DNA phosphodiesterase 1-like [K10862; EC 3.1.4.-]
- 103957287: poly [ADP-ribose] polymerase 1-like isoform X1 [K24070; EC 2.4.2.30]
- 103946029: poly [ADP-ribose] polymerase 1-like [K24070; EC 2.4.2.30]
- 103928389: poly [ADP-ribose] polymerase 2-like [K10798, K28005; EC 2.4.2.-, 2.4.2.30]
- 103928406: poly [ADP-ribose] polymerase 2-like isoform X1 [K10798, K28005; EC 2.4.2.-, 2.4.2.30]
- 103954246: LOW QUALITY PROTEIN: putative poly [ADP-ribose] polymerase 3 [K10798; EC 2.4.2.-]
- 103935622: poly(ADP-ribose) glycohydrolase 1-like isoform X1 [K07759; EC 3.2.1.143]
- 103965126: transcription factor bHLH140 [K10863; EC 3.6.1.70, 3.6.1.71, 3.6.1.72]
- 103965157: transcription factor bHLH140-like [K10863; EC 3.6.1.70, 3.6.1.71, 3.6.1.72]
- 103931288: DNA-repair protein XRCC1 [K10803]
- 103936047: DNA polymerase delta catalytic subunit-like [K02327; EC 2.7.7.7]
- 103957642: DNA polymerase delta catalytic subunit-like [K02327; EC 2.7.7.7]
- 103958951: DNA polymerase delta small subunit [K02328]
- 103926866: uncharacterized protein LOC103926866 [K03504]
- 103934879: eukaryotic translation initiation factor 5B-like [K03504]
- 103951478: DNA polymerase delta subunit 4 [K03505]
- 103945802: DNA polymerase delta subunit 4-like [K03505]
- 103954203: DNA polymerase epsilon catalytic subunit A-like [K02324; EC 2.7.7.7]
- 103930990: DNA polymerase epsilon catalytic subunit A-like [K02324; EC 2.7.7.7]
- 103946881: DNA polymerase epsilon subunit B [K02325; EC 2.7.7.7]
- 103934708: DNA polymerase epsilon subunit 3 [K02326; EC 2.7.7.7]
- 103929815: proliferating cell nuclear antigen-like [K04802]
- 103942992: proliferating cell nuclear antigen-like [K04802]
- 103963240: proliferating cell nuclear antigen [K04802]
- 103951725: replication factor C subunit 1 isoform X1 [K10754]
- 103937241: replication factor C subunit 2 [K10755]
- 103935887: replication factor C subunit 2 [K10755]
- 103939315: replication factor C subunit 3 [K10756]
- 103951734: replication factor C subunit 3-like [K10756]
- 103934996: replication factor C subunit 3-like [K10756]
- 103967506: replication factor C subunit 3-like [K10756]
- 103967511: replication factor C subunit 3-like [K10756]
- 103965033: uncharacterized protein LOC103965033 [K10756]
- 103956269: replication factor C subunit 3-like [K10756]
- 103955829: flap endonuclease 1 isoform X1 [K04799; EC 3.1.-.-]
- 103928628: DNA ligase 1-like [K10747; EC 6.5.1.1, 6.5.1.6, 6.5.1.7]
- 103937528: DNA ligase 1-like [K10747; EC 6.5.1.1, 6.5.1.6, 6.5.1.7]
- 103928920: formamidopyrimidine-DNA glycosylase isoform X1 [K10563; EC 3.2.2.23, 4.2.99.18]
- 103930857: formamidopyrimidine-DNA glycosylase-like isoform X1 [K10563; EC 3.2.2.23, 4.2.99.18]
- 103939209: DNA-3-methyladenine glycosylase 1-like [K01247; EC 3.2.2.21]
- 103929438: probable DNA-3-methyladenine glycosylase 2 [K01247; EC 3.2.2.21]
- 103932817: DNA-3-methyladenine glycosylase 1-like [K01247; EC 3.2.2.21]
- 103954842: DNA-3-methyladenine glycosylase-like isoform X1 [K01247; EC 3.2.2.21]
- 103955397: DNA-3-methyladenine glycosylase isoform X1 [K01247; EC 3.2.2.21]
- 103948883: LOW QUALITY PROTEIN: probable DNA-3-methyladenine glycosylase 2 [K01247; EC 3.2.2.21]
- 103960868: LOW QUALITY PROTEIN: probable DNA-3-methyladenine glycosylase 2 [K01247; EC 3.2.2.21]
- 103953300: uncharacterized protein LOC103953300 [K01246; EC 3.2.2.20]
- 103946559: uncharacterized protein LOC103946559 [K01246; EC 3.2.2.20]
- 103953267: uncharacterized protein LOC103953267 [K01246; EC 3.2.2.20]
- 103949071: uncharacterized protein LOC103949071 [K01246; EC 3.2.2.20]
- 103947296: uncharacterized protein LOC103947296 [K01246; EC 3.2.2.20]
- 103958107: uncharacterized protein LOC103958107 [K01246; EC 3.2.2.20]
- 103958120: uncharacterized protein LOC103958120 [K01246; EC 3.2.2.20]
- 103958065: uncharacterized protein LOC103958065 [K01246; EC 3.2.2.20]
- 103955435: uncharacterized protein LOC103955435 [K01246; EC 3.2.2.20]
- 103955980: uncharacterized protein LOC103955980 [K01246; EC 3.2.2.20]
- 103938676: DNA-(apurinic or apyrimidinic site) lyase, chloroplastic isoform X1 [K01142; EC 3.1.11.2]
- 103957954: DNA polymerase I B, chloroplastic/mitochondrial-like [K02335; EC 2.7.7.7]
- 103967086: DNA polymerase I B, chloroplastic/mitochondrial-like [K02335; EC 2.7.7.7]
